Organism: Mucilaginibacter auburnensis. Proteins placed by automatic annotation (unreviewed entries).

Sub-pathway: IMP from 5-formamido-1-(5-phospho-D-ribosyl)imidazole-4-carboxamide
Step 1 of 1: IMP cyclohydrolase (EC 3.5.4.10); phosphoribosylaminoimidazolecarboxamide formyltransferase (EC 2.1.2.3). Genes: purH (CLV57_3012, A0A2H9VNI8)
  IMP + H2O = 5-formamido-1-(5-phospho-D-ribosyl)imidazole-4-carboxamide [RHEA:18445]
  (6R)-10-formyltetrahydrofolate + 5-amino-1-(5-phospho-beta-D-ribosyl)imidazole-4-carboxamide = 5-formamido-1-(5-phospho-D-ribosyl)imidazole-4-carboxamide + (6S)-5,6,7,8-tetrahydrofolate [RHEA:22192]

Sub-pathway: N(1)-(5-phospho-D-ribosyl)glycinamide from 5-phospho-alpha-D-ribose 1-diphosphate
Step 2 of 2: phosphoribosylamine--glycine ligase (EC 6.3.4.13). Genes: purD (CLV57_3030, A0A2H9VNJ2)
  5-phospho-beta-D-ribosylamine + glycine + ATP = N(1)-(5-phospho-beta-D-ribosyl)glycinamide + ADP + phosphate + H(+) [RHEA:17453]

Sub-pathway: N(2)-formyl-N(1)-(5-phospho-D-ribosyl)glycinamide from N(1)-(5-phospho-D-ribosyl)glycinamide (10-formyl THF route)
Step 1 of 1: phosphoribosylglycinamide formyltransferase 1 (EC 2.1.2.2). Genes: purN (CLV57_3015, A0A2H9VNH0)
  N(1)-(5-phospho-beta-D-ribosyl)glycinamide + (6R)-10-formyltetrahydrofolate = N(2)-formyl-N(1)-(5-phospho-beta-D-ribosyl)glycinamide + (6S)-5,6,7,8-tetrahydrofolate + H(+) [RHEA:15053]

Sub-pathway: 5-amino-1-(5-phospho-D-ribosyl)imidazole from N(2)-formyl-N(1)-(5-phospho-D-ribosyl)glycinamide
Step 1 of 2: phosphoribosylformylglycinamidine synthase (EC 6.3.5.3). Genes: purL (CLV57_2696, A0A2H9VMK7), purS (CLV57_1540, A0A2H9VUN4)
  N(2)-formyl-N(1)-(5-phospho-beta-D-ribosyl)glycinamide + L-glutamine + ATP + H2O = 2-formamido-N(1)-(5-O-phospho-beta-D-ribosyl)acetamidine + L-glutamate + ADP + phosphate + H(+) [RHEA:17129]
Step 1 of 2: phosphoribosylformylglycinamidine synthase (EC 6.3.5.3); glutaminase (EC 3.5.1.2). Genes: purQ (CLV57_0965, A0A2H9VT12)
  N(2)-formyl-N(1)-(5-phospho-beta-D-ribosyl)glycinamide + L-glutamine + ATP + H2O = 2-formamido-N(1)-(5-O-phospho-beta-D-ribosyl)acetamidine + L-glutamate + ADP + phosphate + H(+) [RHEA:17129]
  L-glutamine + H2O = L-glutamate + NH4(+) [RHEA:15889]
Step 2 of 2: phosphoribosylformylglycinamidine cyclo-ligase (EC 6.3.3.1). Genes: CLV57_2703 (A0A2H9VML1)
  2-formamido-N(1)-(5-O-phospho-beta-D-ribosyl)acetamidine + ATP = 5-amino-1-(5-phospho-beta-D-ribosyl)imidazole + ADP + phosphate + H(+) [RHEA:23032]

Sub-pathway: 5-amino-1-(5-phospho-D-ribosyl)imidazole-4-carboxylate from 5-amino-1-(5-phospho-D-ribosyl)imidazole (N5-CAIR route)
Step 1 of 2: 5-(carboxyamino)imidazole ribonucleotide synthase (EC 6.3.4.18). Genes: purK (CLV57_1264, A0A2H9VTW6)
  5-amino-1-(5-phospho-beta-D-ribosyl)imidazole + hydrogencarbonate + ATP = 5-carboxyamino-1-(5-phospho-D-ribosyl)imidazole + ADP + phosphate + 2 H(+) [RHEA:19317]
Step 2 of 2: 5-(carboxyamino)imidazole ribonucleotide mutase (EC 5.4.99.18). Genes: purE (CLV57_1261, A0A2H9VTW7)
  5-carboxyamino-1-(5-phospho-D-ribosyl)imidazole + H(+) = 5-amino-1-(5-phospho-D-ribosyl)imidazole-4-carboxylate [RHEA:13193]

Sub-pathway: 5-amino-1-(5-phospho-D-ribosyl)imidazole-4-carboxamide from 5-amino-1-(5-phospho-D-ribosyl)imidazole-4-carboxylate
Step 1 of 2: phosphoribosylaminoimidazolesuccinocarboxamide synthase (EC 6.3.2.6). Genes: purC (CLV57_2295, A0A2H9VLG6)
  5-amino-1-(5-phospho-D-ribosyl)imidazole-4-carboxylate + L-aspartate + ATP = (2S)-2-[5-amino-1-(5-phospho-beta-D-ribosyl)imidazole-4-carboxamido]succinate + ADP + phosphate + 2 H(+) [RHEA:22628]
Step 2 of 2: adenylosuccinate lyase (EC 4.3.2.2). Genes: CLV57_1878 (A0A2H9VVK8)
  N(6)-(1,2-dicarboxyethyl)-AMP = fumarate + AMP [RHEA:16853]
  (2S)-2-[5-amino-1-(5-phospho-beta-D-ribosyl)imidazole-4-carboxamido]succinate = 5-amino-1-(5-phospho-beta-D-ribosyl)imidazole-4-carboxamide + fumarate [RHEA:23920]

Sub-pathway: formate from 10-formyl-5,6,7,8-tetrahydrofolate
Step 1 of 1: formyltetrahydrofolate deformylase (EC 3.5.1.10). Genes: purU (CLV57_3498, A0A2H9VPS5)
  (6R)-10-formyltetrahydrofolate + H2O = (6S)-5,6,7,8-tetrahydrofolate + formate + H(+) [RHEA:19833]

Pathway: IMP biosynthesis via de novo pathway (purine metabolism) in Mucilaginibacter auburnensis.
